Organism: Aspergillus luchuensis. Proteins placed by automatic annotation (unreviewed entries).

Sub-pathway: L-glutamate 5-semialdehyde from L-glutamate
Step 2 of 2: glutamate-5-semialdehyde dehydrogenase (EC 1.2.1.41). Genes: AKAW2_60698A (A0A7R7WGB5)
  L-glutamate 5-semialdehyde + phosphate + NADP(+) = L-glutamyl 5-phosphate + NADPH + H(+) [RHEA:19541]

Sub-pathway: L-glutamate 5-semialdehyde from L-ornithine
Step 1 of 1: ornithine aminotransferase (EC 2.6.1.13). Genes: CAR2 (AKAW2_51420S, A0A7R8AD67)
  a 2-oxocarboxylate + L-ornithine = L-glutamate 5-semialdehyde + an L-alpha-amino acid [RHEA:13877]

Sub-pathway: L-proline from L-glutamate 5-semialdehyde
Step 1 of 1: pyrroline-5-carboxylate reductase (EC 1.5.1.2). Genes: AKAW2_51311S (A0A146FIM3)
  L-proline + NADP(+) = (S)-1-pyrroline-5-carboxylate + NADPH + 2 H(+) [RHEA:14109]

Pathway: L-proline biosynthesis (amino-acid biosynthesis) in Aspergillus luchuensis.
